EMBL GEMs Acuticoccus yangtzensis JL1095, a genome-scale metabolic model of Acuticoccus yangtzensis JL1095: subsystems with one or two reactions
The model file names no subsystems; reactions are grouped by the subsystem or pathway that their identifiers have in BiGG, VMH, KEGG or MetaCyc, so a group may be only a fragment of its pathway.

- CoA + 3-Oxoadipyl-CoA → Acetyl-CoA + Succinyl-CoA in the cytosol. 3-oxoadipyl-CoA thiolase (EC 2.3.1.174), encoded by WP_075219551.1 or WP_075219997.1.
Subsystem: Benzoate degradation

- (S)-2-Acetolactate + H+ → CO2 + R Acetoin in the cytosol. Acetolactate decarboxylase (EC 4.1.1.5), no gene assigned.
Subsystem: Carbohydrate Metabolism

- ATP + CoA + Propionate (n-C3:0) → AMP + Propanoyl-CoA + Diphosphate in the cytosol. Acetyl-CoA synthase (propionate) (EC 6.2.1.17), encoded by WP_075219246.1 or WP_075221804.1.
- CoA + NAD+ + (S)-Methylmalonate semialdehyde → CO2 + NADH + Propanoyl-CoA in the cytosol. (S)-Methylmalonate semialdehyde:NAD+ oxidoreductase (CoA-propanoylating) (EC 1.2.1.27), encoded by WP_075220114.1.
Subsystem: Propanoate metabolism

- Acetyl phosphate + H2O → Acetate + H+ + Phosphate in the cytosol. Acylphosphatase (2) (EC 3.6.1.7), encoded by WP_075219694.1.
Subsystem: Pyruvate Met

- DAMP + DATP ⇌ 2 DADP in the cytosol. Adenylate kinase (d form), encoded by WP_075219883.1.
- ATP + H+ + Sulfate → Adenosine 5'-phosphosulfate + Diphosphate in the cytosol. Sulfate adenylyltransferase (EC 2.7.7.4), encoded by WP_075220441.1 and WP_075220442.1.
Subsystem: Nucleotides

- 5-amino-1-(5-phospho-D-ribosyl)imidazole + H2O → 4-Amino-5-hydroxymethyl-2-methylpyrimidine + Glycolaldehyde + 0.5 O2 + Phosphate in the cytosol. 4 amino 5 hydroxymethyl 2 methylpyrimidine synthetase, encoded by WP_075220278.1.
Subsystem: Coenzymes and prosthetic groups

- 5-amino-1-(5-phospho-D-ribosyl)imidazole + ATP + CO2 + H2O → 5-amino-1-(5-phospho-D-ribosyl)imidazole-4-carboxylate + ADP + 2 H+ + Phosphate in the cytosol. Phosphoribosylaminoimidazole carboxylase  ATP dependent, encoded by WP_075219854.1 and WP_075220197.1.
Subsystem: Purine metabolism (De novo)

- 5-amino-1-(5-phospho-D-ribosyl)imidazole + CO2 ⇌ 5-amino-1-(5-phospho-D-ribosyl)imidazole-4-carboxylate + H+ in the cytosol. Phosphoribosylaminoimidazole carboxylase (EC 4.1.1.21), encoded by WP_075219854.1 and WP_075220197.1.
Subsystem: IMP Biosynthesis

- NAD+ + Dihydrolipoamide → H+ + NADH + Lipoamide in the cytosol. Pyruvate dehydrogenase (dihydrolipoamide dehydrogenase) reversible (EC 1.8.1.4), encoded by WP_075219754.1 or WP_075219808.1 or WP_075221093.1 or WP_075222287.1.
- 2-Oxoglutarate + H+ + Lipoamide ⇌ CO2 + S Succinyldihydrolipoamide in the cytosol. Oxoglutarate dehydrogenase (lipoamide) (EC 1.2.4.2), encoded by WP_075219805.1.
Subsystem: TCA cycle

- 2-Oxoglutarate + D-Alanine ⇌ D-Glutamate + Pyruvate in the cytosol. D-alanine transaminase (EC 2.6.1.21), encoded by WP_075221245.1.
Subsystem: Stickland Reaction

- D-Glyceraldehyde + H+ + NADPH → Glycerol + NADP+ in the cytosol. Alcohol dehydrogenase  glycerol  NADP (EC 1.1.1.72), encoded by WP_075220650.1.
- D-Glyceraldehyde + H2O + NAD+ → (R)-Glycerate + 2 H+ + NADH in the cytosol. D-Glyceraldehyde dehydrogenase (EC 1.2.1.3), encoded by WP_075220558.1.
Subsystem: Glycerolipid metabolism

- Chorismate + Ammonium → Anthranilate + H+ + H2O + Pyruvate in the cytosol. Anthranilate synthase 2 (EC 4.1.3.27), no gene assigned.
Subsystem: Phenylalanine, tyrosine and tryptophan biosynthesis

- Betaine aldehyde + H2O + NADP+ → Glycine betaine + 2 H+ + NADPH in the cytosol. Betaine-aldehyde dehydrogenase (EC 1.2.1.8), encoded by WP_075220558.1 or WP_075222816.1.
- H2O + Choline sulfate → Choline + H+ + Sulfate in the cytosol. CHOLINE-SULFATASE-RXN (EC 3.1.6.6), encoded by WP_075219929.1.
Subsystem: Alternate Carbon and Nitrogen source, Amines and Polyamines Metabolism

- 5,6-dihydrouracil + H2O → H+ + N-Carbamoyl-beta-alanine in the cytosol. Dihydropyrimidinase (5,6-dihydrouracil) (EC 3.5.2.2), no gene assigned.
- 2 H+ + H2O + N-Carbamoyl-beta-alanine → Beta-Alanine + CO2 + Ammonium in the cytosol. B-ureidopropionase (EC 3.5.1.6), encoded by WP_075221097.1.
Subsystem: Pyrimidine catabolism

- GTP + 3 H2O → Formate + 2 H+ + Diphosphate + 2 5 Diamino 6 hydroxy 4 5 phosphoribosylamino pyrimidine in the cytosol. GTP cyclohydrolase II, encoded by WP_075222342.1 or WP_083660052.1.
- H+ + H2O + 2 5 Diamino 6 hydroxy 4 5 phosphoribosylamino pyrimidine → 5-Amino-6-(5'-phosphoribosylamino)uracil + Ammonium in the cytosol. Diaminohydroxyphosphoribosylaminopyrimidine deaminase, no gene assigned.
Subsystem: Riboflavin metabolism

- 3 H+ + Malonyl-[acyl-carrier protein] + 2 NADPH + Octadecanoyl-ACP (n-C18:0ACP) → Acyl carrier protein + CO2 + H2O + 2 NADP+ + Eicosanoyl-ACP (n-C20:0) in the cytosol. Fatty acid biosynthesis (n-C20:0), no gene assigned.
Subsystem: Fatty acid synthesis

- Formate + NAD+ → CO2 + NADH in the cytosol. Formate dehydrogenase (EC 1.2.1.2), encoded by WP_075221627.1 and WP_075222947.1.
Subsystem: Methane metabolism

- 2 Fe3+ [extracellular space] + Ubiquinol [cytosol] → 2 Fe2+ [extracellular space] + 2 H+ [extracellular space] + Ubiquinone [cytosol]. Quinon:iron(III) oxidoreductase, no gene assigned.
- 3 H+ [cytosol] + NADH [cytosol] + Ubiquinone [cytosol] → NAD+ [cytosol] + 2 H+ [extracellular space] + Ubiquinol [cytosol]. NADH dehydrogenase, encoded by WP_083660000.1.
Subsystem: Energy Metabolism

- FMN + H+ + NADPH → NADP+ + Flavin mononucleotide reduced in the cytosol. FMN reductase  NADPH dependent, encoded by WP_075222186.1.
Subsystem: Membrane bioenergetics

- H+ + NADP+ + 2 Reduced ferredoxin ⇌ NADPH + 2 Oxidized ferredoxin in the cytosol. Ferredoxin---NADP+ reductase (EC 1.18.1.2), no gene assigned.
Subsystem: Photosynthesis

- 5,6,7,8-Tetrahydrofolate + S Aminomethyldihydrolipoylprotein → 5,10-Methylenetetrahydrofolate + Ammonium + Dihydrolipolprotein in the cytosol. Glycine cleavage complex (EC 2.1.2.10), no gene assigned.
Subsystem: One carbon pool by folate

- (R)-S-Lactoylglutathione ⇌ Reduced glutathione + Methylglyoxal in the cytosol. Glyoxalase I; Ni-dependent (EC 4.4.1.5), encoded by WP_075222438.1.
Subsystem: Calvin cycle/Pentose phosphate pathway

- 2 Reduced glutathione + Hydrogen peroxide → Oxidized glutathione + 2 H2O in the cytosol. Glutathione peridoxase (EC 1.11.1.9), encoded by WP_083660050.1.
- ATP + 2 H2O + 5-Oxoproline → ADP + L-Glutamate + H+ + Phosphate in the cytosol. 5-Oxoproline amidohydrolase (ATP-hydrolysing) (ir) (EC 3.5.2.9), encoded by WP_075219340.1 or WP_075219587.1.
Subsystem: Glutathione metabolism

- Hydroxymethylglutaryl CoA → Acetoacetate + Acetyl-CoA in the cytosol. Hydroxymethylglutaryl-CoA lyase (EC 4.1.3.4), encoded by WP_075221313.1.
Subsystem: Terpenoid backbone biosynthesis

- Potassium [cytosol] + H+ [extracellular space] → H+ [cytosol] + Potassium [extracellular space]. Potassium transport out via proton antiport, encoded by WP_075221481.1 or WP_075221483.1 or WP_075221484.1 or WP_075221485.1 or WP_083548975.1 or WP_083660228.1.
Subsystem: Channel-type facilitator

- GTP + H+ + D-Mannose 1-phosphate → GDP-D-mannose + Diphosphate in the cytosol. Mannose 1 phosphate guanylyltransferase (EC 2.7.7.13), encoded by WP_075220333.1.
Subsystem: Fructose and mannose metabolism

- D-Glucose 6-phosphate → 1D-myo-Inositol 1-phosphate in the cytosol. Myo Inositol 1 phosphate synthase (EC 5.5.1.4), encoded by WP_075219763.1 or WP_075219842.1.
Subsystem: Inositol phosphate metabolism

- CoA + NAD+ + Propanal ⇌ H+ + NADH + Propanoyl-CoA in the cytosol. Methylmalonate-semialdehyde dehydrogenase (propanol) (EC 1.2.1.87), encoded by WP_075220114.1.
Subsystem: 1 2 Propanediol Catabolism

- CoA + Malonate semialdehyde + NAD+ → Acetyl-CoA + CO2 + NADH in the cytosol. Methylmalonate-semialdehyde dehydrogenase (malonic semialdehyde) (EC 1.2.1.27), encoded by WP_075220114.1.
Subsystem: Inositol Metabolism

- Maltoheptaose → Maltooligosyltrehalose in the cytosol. MOTS, encoded by WP_075222245.1.
- H2O + Maltooligosyltrehalose → Maltopentaose + Trehalose in the cytosol. MOTH, no gene assigned.
Subsystem: Sugar Metabolism

- ATP + Deamino-NAD+ + L-Glutamine + H2O → AMP + L-Glutamate + H+ + NAD+ + Diphosphate in the cytosol. Nicotinate-mononucleotide adenylyltransferase (EC 6.3.5.1), encoded by WP_075221855.1.
Subsystem: NAD Metabolism

- H+ + Ammonia ⇌ Ammonium in the cytosol. Ammomnium proton dissociation, spontaneous (no gene).
Subsystem: Other

- ATP + H2O → ADP + H+ + Phosphate in the cytosol. Nucleoside-triphosphatase (ATP) (EC 3.6.4.9), encoded by WP_075220424.1 or WP_075222034.1.
- ATP + H2O → ADP + H+ + Phosphate in the cytosol. ATP maintenance requirement (EC 3.6.1.15, 3.6.1.3, 3.6.1.5), spontaneous (no gene).
Subsystem: Biomass and maintenance functions

- N2-Acetyl-L-ornithine + L-Glutamate ⇌ N-Acetyl-L-glutamate + Ornithine in the cytosol. Ornithine transacetylase (EC 2.3.1.35), encoded by WP_075221890.1 or WP_075222637.1.
- ATP + CoA + 4-Hydroxyphenylacetate → AMP + Diphosphate + 4 Hydroxyphenylacetyl CoA C29H42N7O18P3S in the cytosol. Phenylacetate-CoA ligase (hydroxyphenylacetate) (EC 6.2.1.-), encoded by WP_083552328.1.
Subsystem: Amino Acid Metabolism

- Chorismate + Ammonium → 4-amino-4-deoxychorismate + H2O in the cytosol. PABB (EC 2.6.1.85), no gene assigned.
Subsystem: Folate biosynthesis

- Phenylacetic acid [extracellular space] ⇌ Phenylacetic acid [periplasm]. Phenylacetic acid transport via outer membrane porin, encoded by WP_075220754.1.
Subsystem: Aromatic Acid Breakdown

- H+ + Pyruvate + Lipoamide → CO2 + S-Acetyldihydrolipoamide in the cytosol. Pyruvate dehydrogenase (lipoamide) (EC 1.2.4.1), encoded by WP_075221093.1 or WP_075221356.1.
- CoA + S-Acetyldihydrolipoamide ⇌ Acetyl-CoA + Dihydrolipoamide in the cytosol. Pyruvate dehydrogenase (dihydrolipoamide) reversible (EC 2.3.1.12), encoded by WP_075221355.1.
Subsystem: Gluconeogenesis

- ATP + Diphosphate → ADP + Inorganic triphosphate in the cytosol. Polyphosphate kinase, encoded by WP_075219356.1 or WP_083548051.1.
- ATP + Phosphate → ADP + Diphosphate in the cytosol. Polyphosphate kinase, encoded by WP_075219356.1.
Subsystem: Respiration

- O2 + Pyridoxine → Hydrogen peroxide + Pyridoxal in the cytosol. Pyridoxine oxidase (EC 1.4.3.5), encoded by WP_083660047.1 or WP_083660208.1.
Subsystem: Vitamin B6 metabolism

- Phosphoenolpyruvate [cytosol] + D-Sorbitol [extracellular space] → Pyruvate [cytosol] + D-Sorbitol 6-phosphate [cytosol]. D-sorbitol transport via PEP:Pyr PTS, no gene assigned.
Subsystem: PEP-dependent transporter

- Isochorismate + Succinic semialdehyde → 2-Succinyl-6-hydroxy-2,4-cyclohexadiene-1-carboxylate + Pyruvate in the cytosol. SHCHCS, no gene assigned.
Subsystem: Cofactor Metabolism

- Pyruvate + L-Serine ⇌ L-Alanine + Hydroxypyruvate in the cytosol. Serine-pyruvate aminotransferase (EC 2.6.1.51), encoded by WP_075220228.1 or WP_083660216.1.
Subsystem: Alanine, aspartate and glutamate metabolism

- H+ + NADPH + Succinyl-CoA ⇌ CoA + NADP+ + Succinic semialdehyde in the cytosol. Succinyl-coA reductase (NADPH) (EC 1.2.1.76), encoded by WP_083660092.1.
Subsystem: Oxidoreduction of electron transfer metabolites

- ATP [cytosol] + H2O [cytosol] + Succinate [extracellular space] → ADP [cytosol] + H+ [cytosol] + Phosphate [cytosol] + Succinate [cytosol]. Succinate transport via ABC system, encoded by WP_075223002.1.
Subsystem: SUCC transport

- DTDP-L-rhamnose + NADP+ ⇌ DTDP-4-dehydro-6-deoxy-L-mannose + H+ + NADPH in the cytosol. DTDP-4-dehydrorhamnose reductase (EC 1.1.1.133), encoded by WP_075222870.1.
Subsystem: Lipopolysaccharide biosynthesis

- Hydrogen peroxide + Reduced thioredoxin → 2 H2O + Oxidized thioredoxin in the cytosol. Hydrogen peroxide reductase (thioredoxin) (EC 1.11.1.16), encoded by WP_083660050.1 or (WP_075220336.1 and WP_075221282.1) or (WP_075220571.1 and WP_075221282.1).
Subsystem: Cofactor and Prosthetic Group Metabolism

- ATP [cytosol] + H2O [cytosol] + L-Threonine [extracellular space] → ADP [cytosol] + H+ [cytosol] + Phosphate [cytosol] + L-Threonine [cytosol]. L-threonine transport via ABC system, encoded by (WP_075219256.1 and WP_075220119.1 and WP_075220595.1 and WP_075221467.1 and WP_083547840.1) or (WP_075220253.1 and WP_075220481.1 and WP_075220595.1 and WP_075220596.1 and WP_075220733.1).
Subsystem: ATP-driven transport

- 2-Oxoglutarate + L-Tryptophan ⇌ L-Glutamate + Indolepyruvate in the cytosol. Tryptophan transaminase (EC 2.6.1.27), encoded by WP_075222538.1 or WP_075222644.1.
Subsystem: Tryptophan metabolism

- 2 H+ + H2O + Urea → CO2 + 2 Ammonium in the cytosol. Urease (EC 3.5.1.5), encoded by WP_075219321.1 and WP_075219323.1 and WP_075221320.1.
Subsystem: UREA CYCLE

- ATP [cytosol] + H2O [cytosol] + Urea [periplasm] → ADP [cytosol] + H+ [cytosol] + Phosphate [cytosol] + Urea [cytosol]. Urea transport via ABC system (periplasm), encoded by WP_075220277.1 and WP_075221999.1 and WP_075222000.1 and WP_075222001.1 and WP_075222003.1.
Subsystem: Transport, ABC system

- ITP + Uridine → H+ + IDP + UMP in the cytosol. Uridine kinase (ITP:Uridine) (EC 2.7.1.48), no gene assigned.
Subsystem: Pyrimidine metabolism